Pathway: Non-homologous end-joining - Heliorestis convoluta
KEGG pathway hcv03450
Organism: Heliorestis convoluta (Prokaryotes > Bacteria > Clostridia > Heliorestis)
The steps and any description are KEGG's general ones. This genome's genes are matched to them by orthology.
Class: Genetic Information Processing > Replication and repair

## Genes
  FTV88_1072: ku protein [K10979]
  FTV88_1073: Hypothetical protein [K01971; EC 6.5.1.1]
  FTV88_1075: hypothetical protein [K01971; EC 6.5.1.1]
